Molybdopterin biosynthesis in Pedobacter caeni

Class: Cofactor biosynthesis. Proteins placed by automatic annotation (unreviewed entries).

Member: molybdopterin molybdotransferase (EC 2.10.1.1). Genes: SAMN04488522_101413 (A0A1M4U2Z7)
  adenylyl-molybdopterin + molybdate = Mo-molybdopterin + AMP + H(+) [RHEA:35047]
Member: cyclic pyranopterin monophosphate synthase (EC 4.6.1.17). Genes: SAMN04488522_101414 (A0A1M4U361)
  (8S)-3',8-cyclo-7,8-dihydroguanosine 5'-triphosphate = cyclic pyranopterin phosphate + diphosphate [RHEA:49580]
